Ligand: SEMA4C
Organism: Pan troglodytes

Receptors in cell-cell communication lists:
- PLXNB2: listed by ConnectomeDB2025; inferred from the human pair; PMID 21122816